KBase model GCF_000025625.1: Lipopolysaccharide biosynthesis
Organism: Natrialba magadii ATCC 43099
18 reactions.
The model file names no subsystems; reactions are grouped by the subsystem or pathway that their identifiers have in BiGG, VMH, KEGG or MetaCyc, so a group may be only a fragment of its pathway.

- Sedoheptulose7-phosphate -> D-Glycero-D-manno-heptose7-phosphate in the cytosol. D-glycero-beta-D-manno-heptose-7-phosphate aldose-ketose-isomerase (EC 5.3.1.28), no gene assigned.
- ATP + D-Glycero-D-manno-heptose7-phosphate -> ADP + H+ + D-Glycero-D-manno-heptose1-7-bisphosphate in the cytosol. ATP:D-glycero-beta-D-manno-heptose 7-phosphate 1-phosphotransferase (EC 2.7.1.167), no gene assigned.
- H2O + D-Glycero-D-manno-heptose1-7-bisphosphate -> Phosphate + D-Glycero-D-manno-heptose1-phosphate in the cytosol. D-glycero-beta-D-manno-heptose 1,7-bisphosphate 7-phosphohydrolase (EC 3.1.3.82), no gene assigned.
- ATP + D-Glycero-D-manno-heptose1-phosphate -> PPi + ADP-D-glycero-D-manno-heptose in the cytosol. ATP:D-glycero-beta-D-manno-heptose 1-phosphate adenylyltransferase (EC 2.7.7.70), no gene assigned.
- ADP-D-glycero-D-manno-heptose -> ADP-L-glycero-D-manno-heptose in the cytosol. ADP-D-glycero-D-manno-heptose 6-epimerase (EC 5.1.3.20), no gene assigned.
- UDP-N-acetylglucosamine + H+ + HMA -> UDP-3-O-(beta-hydroxymyristoyl)-N-acetylglucosamine + ACP in the cytosol. (R)-3-Hydroxytetradecanoly-[acyl-carrier-protein]:UDP-N-acetyl-glucosamine 3-O-(3-hydroxytetradecanoyl)transferase (EC 2.3.1.129), no gene assigned.
- H2O + UDP-3-O-(beta-hydroxymyristoyl)-N-acetylglucosamine -> Acetate + UDP-3-O-(beta-hydroxymyristoyl)-D-glucosamine in the cytosol. UDP-3-O-[(3R)-3-hydroxymyristoyl]-N-acetylglucosamine amidohydrolase (EC 3.5.1.108), no gene assigned.
- UDP-3-O-(beta-hydroxymyristoyl)-D-glucosamine + HMA -> UDP-2,3-bis(3-hydroxytetradecanoyl)glucosamine + ACP in the cytosol. (3R)-3-hydroxymyristoyl-[acyl-carrier protein]:UDP-3-O-[(3R)-3-hydroxymyristoyl]-alpha-D-glucosamine N-acetyltransferase (EC 2.3.1.191), no gene assigned.
- UDP-2,3-bis(3-hydroxytetradecanoyl)glucosamine + Lipid X -> UDP + Lipid A disaccharide in the cytosol. UDP-2,3-bis(3-hydroxytetradecanoyl)glucosamine:2,3-bis-(3-hydroxytetradecanoyl)-alpha-D-glucosaminyl-1-phosphate 2,3-bis(3-hydroxytetradecanoyl)-glucosaminyltransferase (EC 2.4.1.182), no gene assigned.
- ATP + Lipid A disaccharide -> ADP + H+ + Lipid IV(A) in the cytosol. ATP:2,3,2',3'-tetrakis(3-hydroxytetradecanoyl)-D-glucosaminyl-beta-D-1,6-glucosaminyl-alpha-phosphate 4-O'-phosphotransferase (EC 2.7.1.130), no gene assigned.
- CMP-KDO + Lipid IV(A) -> CMP + H+ + KDO-lipid IV(A) in the cytosol. CMP-3-deoxy-D-manno-oct-2-ulosonate:lipid IVA 3-deoxy-D-manno-oct-2-ulosonate transferase (EC 2.4.99.12), no gene assigned.
- CMP-KDO + KDO-lipid IV(A) -> CMP + H+ + kdo2-lipid iva in the cytosol. CMP-3-deoxy-D-manno-oct-2-ulosonate:(KDO)-lipid IVA 3-deoxy-D-manno-oct-2-ulosonate transferase (EC 2.4.99.13), no gene assigned.
- kdo2-lipid iva + Dodecanoyl-ACP -> Lauroyl-KDO2-lipid IV(A) + ACP in the cytosol. Endotoxin Synthesis (lauroyl transferase) (EC 2.3.1.-, 2.3.1.241), no gene assigned.
- Lauroyl-KDO2-lipid IV(A) + Myristoyl-ACP -> kdo2-lipid a + ACP in the cytosol. Endotoxin Synthesis (myristoyl transferase) (EC 2.3.1.-), no gene assigned.
- H2O + UDP-2,3-bis(3-hydroxytetradecanoyl)glucosamine -> 2 H+ + UMP + Lipid X in the cytosol. UDP-2,3-bis[(3R)-3-hydroxymyristoyl]-alpha-D-glucosamine 2,3-bis[(3R)-3-hydroxymyristoyl]-beta-D-glucosaminyl 1-phosphate phosphohydrolase (EC 3.6.1.54), no gene assigned.
- H2O + Phosphoenolpyruvate + D-Arabinose5-phosphate -> Phosphate + 3-Deoxy-D-manno-octulosonate8-phosphate in the cytosol. phosphoenolpyruvate:D-arabinose-5-phosphate C-(1-carboxyvinyl)transferase (phosphate-hydrolysing, 2-carboxy-2-oxoethyl-forming) (EC 2.5.1.55, 4.1.2.16), no gene assigned.
- H2O + 3-Deoxy-D-manno-octulosonate8-phosphate -> Phosphate + KDO in the cytosol. 3-Deoxy-D-manno-octulosonate-8-phosphate 8-phosphohydrolase (EC 3.1.3.45), no gene assigned.
- CTP + KDO -> PPi + H+ + CMP-KDO in the cytosol. CTP:3-deoxy-D-manno-octulosonate cytidylyltransferase (EC 2.7.7.38), no gene assigned.